Organism: Pseudomonas thivervalensis. Proteins placed by automatic annotation (unreviewed entries).

Other members. Genes: CEQ51_29285 (A0A176NKP1)

Pathway: alkane degradation (hydrocarbon metabolism) in Pseudomonas thivervalensis.
